Retinol metabolism in Halcyon senegalensis

Class: Cofactor metabolism. Proteins placed by automatic annotation (unreviewed entries).

Member: NADP-retinol dehydrogenase (EC 1.1.1.300). Genes: Rdh10 (HALSEN_R03649, A0A851YRU0)
  all-trans-retinol + NADP(+) = all-trans-retinal + NADPH + H(+) [RHEA:25033]
